AGORA2 Faecalitalea cylindroides ATCC 27803: Fatty acid oxidation
Organism: Faecalitalea cylindroides ATCC 27803
9 reactions and 6 genes.

- Acetyl-CoA + Butanoyl-CoA ⇌ 3-Oxohexanoyl-CoA + Coenzyme A in the cytosol. acetyl-CoA C-acyltransferase (butanoyl-CoA) (r) (EC 2.3.1.16), encoded by (HMPREF0367_RS00295 or HMPREF0367_RS00330) or (HMPREF0367_RS00330 or HMPREF0367_RS00295).
- Acetyl-CoA + Hexanoyl-CoA (n-C6:0CoA) ⇌ 3-Oxooctanoyl-CoA + Coenzyme A in the cytosol. acetyl-CoA C-acyltransferase (hexanoyl-CoA) (r) (EC 2.3.1.16), encoded by HMPREF0367_RS00295 or HMPREF0367_RS00330.
- Acetyl-CoA + Octanoyl-CoA (n-C8:0CoA) ⇌ 3-Oxodecanoyl-CoA + Coenzyme A in the cytosol. acetyl-CoA C-acyltransferase (octanoyl-CoA) (r) (EC 2.3.1.16), encoded by (HMPREF0367_RS00330 or HMPREF0367_RS00295) or (HMPREF0367_RS00295 or HMPREF0367_RS00330).
- Acetyl-CoA + Decanoyl-CoA (n-C10:0CoA) ⇌ 3-Oxododecanoyl-CoA + Coenzyme A in the cytosol. acetyl-CoA C-acyltransferase (decanoyl-CoA) (r) (EC 2.3.1.16), encoded by (HMPREF0367_RS00330 or HMPREF0367_RS00295) or (HMPREF0367_RS00330 or HMPREF0367_RS00295).
- Acetyl-CoA + Dodecanoyl-CoA (n-C12:0CoA) ⇌ 3-Oxotetradecanoyl-CoA + Coenzyme A in the cytosol. acetyl-CoA C-acyltransferase (dodecanoyl-CoA) (r) (EC 2.3.1.16), encoded by (HMPREF0367_RS00330 or HMPREF0367_RS00295) or (HMPREF0367_RS00295 or HMPREF0367_RS00330).
- Acetyl-CoA + Tetradecanoyl-CoA (n-C14:0CoA) ⇌ 3-oxopalmitoyl-CoA(4-) + Coenzyme A in the cytosol. acetyl-CoA C-acyltransferase (tetradecanoyl-CoA) (r) (EC 2.3.1.16), encoded by HMPREF0367_RS00330 or HMPREF0367_RS00295.
- Acetyl-CoA + ATP + Bicarbonate → ADP + proton + Malonyl-CoA + hydrogenphosphate in the cytosol. Acetyl Coenzyme A Carboxylase (EC 6.4.1.2), encoded by HMPREF0367_RS10600 or HMPREF0367_RS01130.
- acyl carrier protein + Malonyl-CoA ⇌ Coenzyme A + Malonyl-[acyl-carrier protein] in the cytosol. Malonyl Coenzyme A-Acp Transacylase (EC 2.3.1.85), encoded by HMPREF0367_RS09890 or HMPREF0367_RS03570.
- acyl carrier protein + Acetyl-CoA ⇌ Acetyl-ACP + Coenzyme A in the cytosol. Acetyl Coenzyme A Acp Transacylase (EC 2.3.1.38), encoded by HMPREF0367_RS03570.

Genes: HMPREF0367_RS00295, HMPREF0367_RS00330, HMPREF0367_RS10600, HMPREF0367_RS01130, HMPREF0367_RS03570, HMPREF0367_RS09890